Pathway: Chloroalkane and chloroalkene degradation - Planococcus liqunii
KEGG pathway pliq00625
Organism: Planococcus liqunii (Prokaryotes > Bacteria > Bacilli > Planococcus)
Derived from the reference map by orthology, which does not show that the pathway is active here.
Only part of this genome's gene assignments is listed here.
Class: Metabolism > Xenobiotics biodegradation and metabolism

Reactions
Formaldehyde => Formate. Formaldehyde + NAD+ + H2O <=> Formate + NADH + H+ (R00604, EC 1.2.1.46). Catalysed by glutathione-independent formaldehyde dehydrogenase: fdhA (QWY22_19330).
Chloroacetaldehyde => Chloroacetic acid. Chloroacetaldehyde + NAD+ + H2O <=> Chloroacetic acid + NADH + H+ (R05286, EC 1.2.1.3). Catalysed by aldehyde dehydrogenase (NAD+): QWY22_03880, QWY22_13570.
Chloroacetic acid => Glycolate. Chloroacetic acid + H2O <=> Glycolate + Hydrochloric acid (R05287, EC 3.8.1.2, 3.8.1.3). Catalysed by 2-haloacid dehalogenase: QWY22_11305; haloacetate dehalogenase: QWY22_17535.
trans-3-Chloro-2-propene-1-ol => trans-3-Chloroallyl aldehyde. trans-3-Chloro-2-propene-1-ol + NAD+ <=> trans-3-Chloroallyl aldehyde + NADH + H+ (R05233, EC 1.1.1.1). Catalysed by S-(hydroxymethyl)glutathione dehydrogenase / alcohol dehydrogenase: QWY22_16060.
trans-3-Chloroallyl aldehyde => trans-3-Chloroacrylic acid. trans-3-Chloroallyl aldehyde + H2O <=> trans-3-Chloroacrylic acid + 2 H+ (R05237, EC 1.2.1.3). Catalysed by aldehyde dehydrogenase (NAD+): QWY22_03880, QWY22_13570.
cis-3-Chloro-2-propene-1-ol => cis-3-Chloroallyl aldehyde. cis-3-Chloro-2-propene-1-ol + NAD+ <=> cis-3-Chloroallyl aldehyde + NADH + H+ (R05234, EC 1.1.1.1). Catalysed by S-(hydroxymethyl)glutathione dehydrogenase / alcohol dehydrogenase: QWY22_16060.
cis-3-Chloroallyl aldehyde => cis-3-Chloroacrylic acid. cis-3-Chloroallyl aldehyde + H2O <=> cis-3-Chloroacrylic acid + 2 H+ (R05238, EC 1.2.1.3). Catalysed by aldehyde dehydrogenase (NAD+): QWY22_03880, QWY22_13570.
